Pathway: Oxidative phosphorylation - Thioclava litoralis
KEGG pathway tlb00190
Organism: Thioclava litoralis (Prokaryotes > Bacteria > Alphaproteobacteria > Thioclava)
Derived from the reference map by orthology, which does not show that the pathway is active here.
Only part of this genome's gene assignments is listed here.
Class: Metabolism > Energy metabolism

Reactions
  Succinate + Quinone => Fumarate + Hydroquinone. Quinone + Succinate <=> Hydroquinone + Fumarate (R02164, EC 1.3.5.1). Catalysed by succinate dehydrogenase flavoprotein subunit: sdhA (RPE78_08295); succinate dehydrogenase iron-sulfur subunit: RPE78_08305; succinate dehydrogenase cytochrome b subunit: sdhC (RPE78_08285); succinate dehydrogenase membrane anchor subunit: sdhD (RPE78_08290).
  Ubiquinone + NADH + H+ => Ubiquinol + NAD+. Ubiquinone + NADH + H+ + 4 H+ <=> Ubiquinol + NAD+ + 4 H+ (R11945, EC 7.1.1.2). Catalysed by NADH-quinone oxidoreductase subunit E: nuoE (RPE78_01255); NADH-quinone oxidoreductase subunit F: nuoF (RPE78_01245); NADH-quinone oxidoreductase subunit G: nuoG (RPE78_01235); NADH-quinone oxidoreductase subunit H: nuoH (RPE78_01225); NADH-quinone oxidoreductase subunit I: nuoI (RPE78_01220); NADH-quinone oxidoreductase subunit K: nuoK (RPE78_01205); NADH-quinone oxidoreductase subunit L: nuoL (RPE78_01200); NADH-quinone oxidoreductase subunit N: nuoN (RPE78_01190).

Other genes on the map
  ccoN (RPE78_07975): cytochrome c oxidase cbb3-type subunit I [K00404; EC 7.1.1.9]
  ccoO (RPE78_07980): cytochrome c oxidase cbb3-type subunit II [K00405]
  ccoP (RPE78_07990): cytochrome c oxidase cbb3-type subunit III [K00406]
  petA (RPE78_04205): ubiquinol-cytochrome c reductase iron-sulfur subunit [K00411; EC 7.1.1.8]
  petB (RPE78_04210): ubiquinol-cytochrome c reductase cytochrome b subunit [K00412]
  cydX (RPE78_11890): cytochrome bd-I ubiquinol oxidase subunit X [K00424; EC 7.1.1.7]
  RPE78_08340: F0F1 ATP synthase subunit B' [K02109]
  RPE78_08345: F0F1 ATP synthase subunit B [K02109]
  atpA (RPE78_09850): F-type H+/Na+-transporting ATPase subunit alpha [K02111; EC 7.1.2.2, 7.2.2.1]
  atpD (RPE78_09860): F-type H+/Na+-transporting ATPase subunit beta [K02112; EC 7.1.2.2, 7.2.2.1]
  cyoE (RPE78_03900): heme o synthase [K02257; EC 2.5.1.141]
  cyoA (RPE78_08875): cytochrome o ubiquinol oxidase subunit II [K02297; EC 7.1.1.3]
  cyoB (RPE78_08880): cytochrome o ubiquinol oxidase subunit I [K02298; EC 7.1.1.3]
  cyoC (RPE78_08885): cytochrome o ubiquinol oxidase subunit III [K02299]
  cyoD (RPE78_08890): cytochrome o ubiquinol oxidase subunit IV [K02300]
  ppk2 (RPE78_11440): polyphosphate kinase [K22468; EC 2.7.4.34]

Modules complete in this genome
  Cytochrome c oxidase, cbb3-type (M00156)
  NADH:quinone oxidoreductase, prokaryotes (M00144)
  Succinate dehydrogenase, prokaryotes (M00149)
  Cytochrome bc1 complex respiratory unit (M00151)
  Cytochrome o ubiquinol oxidase (M00417)
  F-type ATPase, prokaryotes and chloroplasts (M00157)
